One subsystem of EMBL GEMs Micromonospora lupini str Lupac 08, a genome-scale metabolic model of Micromonospora lupini str Lupac 08: 117 reactions and 24 genes.
The model file names no subsystems; reactions are grouped by the subsystem or pathway that their identifiers have in BiGG, VMH, KEGG or MetaCyc, so a group may be only a fragment of its pathway.

1. 2-acyl-glycerophospho-ethanolamine acyltransferase (n-C12:0)
   2-Acyl-sn-glycero-3-phosphoethanolamine (n-C12:0) + ATP + Dodecanoate (n-C12:0) → AMP + Phosphatidylethanolamine (didodecanoyl, n-C12:0) + Diphosphate  (cytosol)
   Genes: WP_007463147.1 or WP_083915944.1

2. 2-acyl-glycerophospho-glycerol acyltransferase (n-C12:0)
   2-Acyl-sn-glycero-3-phosphoglycerol (n-C12:0) + ATP + Dodecanoate (n-C12:0) → AMP + Phosphatidylglycerol (didodecanoyl, n-C12:0) + Diphosphate  (cytosol)
   Genes: WP_007463147.1 or WP_083915944.1

3. Acyl-(acyl carrier protein):phosphate acyltransferase (C12:0)
   Dodecanoyl-ACP (n-C12:0ACP) + H+ + Phosphate → Acyl carrier protein + Dodecanoly-phosphate (n-C12:0)  (cytosol)
   Genes: WP_007456467.1 or (WP_007456467.1 and WP_007460216.1)

4. Acyl-phosphate:glycerol-3-phosphate acyltransferase (C12:0)
   Dodecanoly-phosphate (n-C12:0) + Glycerol 3-phosphate → 1-dodecanoyl-sn-glycerol 3-phosphate + H+ + Phosphate  (cytosol)

5. 1-tetradecanoyl-sn-glycerol 3-phosphate O-acyltransferase (n-C12:0), EC 2.3.1.51
   1-dodecanoyl-sn-glycerol 3-phosphate + Dodecanoyl-ACP (n-C12:0ACP) → Acyl carrier protein + 1,2-didodecanoyl-sn-glycerol 3-phosphate  (cytosol)
   Genes: WP_039908272.1

6. CDP-diacylglycerol synthetase (n-C12:0), EC 2.7.7.41
   CTP + H+ + 1,2-didodecanoyl-sn-glycerol 3-phosphate → CDP-1,2-didodecanoylglycerol + Diphosphate  (cytosol)
   Genes: WP_007456684.1

7. CDP-Diacylglycerol pyrophostatase (n-C12:0), EC 3.6.1.26
   CDP-1,2-didodecanoylglycerol + H2O → CMP + 2 H+ + 1,2-didodecanoyl-sn-glycerol 3-phosphate  (cytosol)
   Genes: WP_007454422.1

8. Phosphatidylglycerol synthase (n-C12:0), EC 2.7.8.5
   CDP-1,2-didodecanoylglycerol + Glycerol 3-phosphate → CMP + H+ + Phosphatidylglycerophosphate (didodecanoyl, n-C12:0)  (cytosol)
   Genes: WP_007457354.1

9. Acyl-(acyl carrier protein):phosphate acyltransferase (C14:0)
   H+ + Myristoyl-ACP (n-C14:0ACP) + Phosphate → Acyl carrier protein + Tetradecanoyl-phosphate (n-C14:0)  (cytosol)
   Genes: WP_007456467.1 or (WP_007456467.1 and WP_007460216.1)

10. Acyl-phosphate:glycerol-3-phosphate acyltransferase (C14:0)
   Glycerol 3-phosphate + Tetradecanoyl-phosphate (n-C14:0) → 1-tetradecanoyl-sn-glycerol 3-phosphate + H+ + Phosphate  (cytosol)

11. 1-tetradecanoyl-sn-glycerol 3-phosphate O-acyltransferase (n-C14:0), EC 2.3.1.51
   1-tetradecanoyl-sn-glycerol 3-phosphate + Myristoyl-ACP (n-C14:0ACP) → Acyl carrier protein + 1,2-ditetradecanoyl-sn-glycerol 3-phosphate  (cytosol)
   Genes: WP_039908272.1

12. CDP-diacylglycerol synthetase (n-C14:0), EC 2.7.7.41
   CTP + H+ + 1,2-ditetradecanoyl-sn-glycerol 3-phosphate → CDP-1,2-ditetradecanoylglycerol + Diphosphate  (cytosol)
   Genes: WP_007456684.1

13. CDP-Diacylglycerol pyrophostatase (n-C14:0), EC 3.6.1.26
   CDP-1,2-ditetradecanoylglycerol + H2O → CMP + 2 H+ + 1,2-ditetradecanoyl-sn-glycerol 3-phosphate  (cytosol)
   Genes: WP_007454422.1

14. Phosphatidylglycerol synthase (n-C14:0)
   CDP-1,2-ditetradecanoylglycerol + Glycerol 3-phosphate → CMP + H+ + Phosphatidylglycerophosphate (ditetradecanoyl, n-C14:0)  (cytosol)
   Genes: WP_007457354.1

15. Phosphatidylserine syntase (n-C14:0)
   CDP-1,2-ditetradecanoylglycerol + L-Serine → CMP + H+ + Phosphatidylserine (ditetradecanoyl, n-C14:0)  (cytosol)
   Genes: WP_039906902.1

16. Phosphatidylserine decarboxylase (n-C14:0)
   H+ + Phosphatidylserine (ditetradecanoyl, n-C14:0) → CO2 + Phosphatidylethanolamine (ditetradecanoyl, n-C14:0)  (cytosol)
   Genes: WP_039906901.1

17. Acyl-(acyl carrier protein):phosphate acyltransferase (C14:1)
   H+ + Phosphate + Cis-tetradec-7-enoyl-[acyl-carrier protein] (n-C14:1) → Acyl carrier protein + Tetradecanoyl-phosphate (n-C14:1)  (cytosol)
   Genes: WP_007456467.1 or (WP_007456467.1 and WP_007460216.1)

18. Acyl-phosphate:glycerol-3-phosphate acyltransferase (C14:1)
   Glycerol 3-phosphate + Tetradecanoyl-phosphate (n-C14:1) → 1-tetradec-7-enoyl-sn-glycerol 3-phosphate + H+ + Phosphate  (cytosol)

19. 1-tetradec-7-enoyl-sn-glycerol 3-phosphate O-acyltransferase (n-C14:1), EC 2.3.1.51
   1-tetradec-7-enoyl-sn-glycerol 3-phosphate + Cis-tetradec-7-enoyl-[acyl-carrier protein] (n-C14:1) → Acyl carrier protein + 1,2-ditetradec-7-enoyl-sn-glycerol 3-phosphate  (cytosol)
   Genes: WP_039908272.1

20. CDP-diacylglycerol synthetase (n-C14:1), EC 2.7.7.41
   CTP + H+ + 1,2-ditetradec-7-enoyl-sn-glycerol 3-phosphate → CDP-1,2-ditetradec-7-enoylglycerol + Diphosphate  (cytosol)

21. CDP-Diacylglycerol pyrophostatase (n-C14:1), EC 3.6.1.26
   CDP-1,2-ditetradec-7-enoylglycerol + H2O → CMP + 2 H+ + 1,2-ditetradec-7-enoyl-sn-glycerol 3-phosphate  (cytosol)
   Genes: WP_007454422.1

22. Phosphatidylglycerol synthase (n-C14:1)
   CDP-1,2-ditetradec-7-enoylglycerol + Glycerol 3-phosphate → CMP + H+ + Phosphatidylglycerophosphate (ditetradec-7-enoyl, n-C14:1)  (cytosol)
   Genes: WP_007457354.1

23. Phosphatidylserine syntase (n-C14:1)
   CDP-1,2-ditetradec-7-enoylglycerol + L-Serine → CMP + H+ + Phosphatidylserine (ditetradec-7-enoyl, n-C14:1)  (cytosol)
   Genes: WP_039906902.1

24. Phosphatidylserine decarboxylase (n-C14:1)
   H+ + Phosphatidylserine (ditetradec-7-enoyl, n-C14:1) → CO2 + Phosphatidylethanolamine (ditetradec-7-enoyl, n-C14:1)  (cytosol)
   Genes: WP_039906901.1

25. Acyl-(acyl carrier protein):phosphate acyltransferase (C16:0)
   H+ + Palmitoyl-ACP (n-C16:0ACP) + Phosphate → Acyl carrier protein + Hexadecanoyl-phosphate (n-C16:0)  (cytosol)
   Genes: WP_007456467.1 or (WP_007456467.1 and WP_007460216.1)

26. Acyl-phosphate:glycerol-3-phosphate acyltransferase (C16:0)
   Glycerol 3-phosphate + Hexadecanoyl-phosphate (n-C16:0) → 1-hexadecanoyl-sn-glycerol 3-phosphate + H+ + Phosphate  (cytosol)

27. 1-hexadecanoyl-sn-glycerol 3-phosphate O-acyltransferase (n-C16:0), EC 2.3.1.51
   1-hexadecanoyl-sn-glycerol 3-phosphate + Palmitoyl-ACP (n-C16:0ACP) → Acyl carrier protein + 1,2-dihexadecanoyl-sn-glycerol 3-phosphate  (cytosol)
   Genes: WP_007463127.1 or WP_007464665.1 or WP_007465609.1 or WP_039908272.1

28. CDP-diacylglycerol synthetase (n-C16:0), EC 2.7.7.41
   CTP + H+ + 1,2-dihexadecanoyl-sn-glycerol 3-phosphate → CDP-1,2-dihexadecanoylglycerol + Diphosphate  (cytosol)
   Genes: WP_007456684.1

29. CDP-Diacylglycerol pyrophostatase (n-C16:0), EC 3.6.1.26
   CDP-1,2-dihexadecanoylglycerol + H2O → CMP + 2 H+ + 1,2-dihexadecanoyl-sn-glycerol 3-phosphate  (cytosol)
   Genes: WP_007454422.1

30. Phosphatidate phosphatase (n-C16:0), EC 3.1.3.4
   H2O + 1,2-dihexadecanoyl-sn-glycerol 3-phosphate → 1,2-Diacyl-sn-glycerol (dihexadecanoyl, n-C16:0) + Phosphate  (cytosol)
   Genes: WP_007461534.1

31. Diacylglycerol kinase (n-C16:0), EC 2.7.1.107
   1,2-Diacyl-sn-glycerol (dihexadecanoyl, n-C16:0) + ATP → ADP + H+ + 1,2-dihexadecanoyl-sn-glycerol 3-phosphate  (cytosol)

32. CDPPT160
   CDP-1,2-dihexadecanoylglycerol + Myo-Inositol → CMP + H+ + Phosphatidyl 1D myo inositol  (cytosol)
   Genes: WP_007458161.1

33. Phosphatidylglycerol synthase (n-C16:0), EC 2.7.8.5
   CDP-1,2-dihexadecanoylglycerol + Glycerol 3-phosphate → CMP + H+ + Phosphatidylglycerophosphate (dihexadecanoyl, n-C16:0)  (cytosol)
   Genes: WP_007457354.1 or WP_039905667.1

34. Phosphatidylserine syntase (n-C16:0), EC 2.7.8.8
   CDP-1,2-dihexadecanoylglycerol + L-Serine → CMP + H+ + Phosphatidylserine (dihexadecanoyl, n-C16:0)  (cytosol)
   Genes: WP_039906902.1

35. Phosphatidylserine decarboxylase (n-C16:0), EC 4.1.1.65
   H+ + Phosphatidylserine (dihexadecanoyl, n-C16:0) → CO2 + Phosphatidylethanolamine (dihexadecanoyl, n-C16:0)  (cytosol)
   Genes: WP_039906901.1

36. Acyl-(acyl carrier protein):phosphate acyltransferase (C16:1)
   H+ + Cis-hexadec-9-enoyl-[acyl-carrier protein] (n-C16:1) + Phosphate → Acyl carrier protein + Hexadecanoyl-phosphate (n-C16:1)  (cytosol)
   Genes: WP_007456467.1 or (WP_007456467.1 and WP_007460216.1)

37. Acyl-phosphate:glycerol-3-phosphate acyltransferase (C16:1)
   Glycerol 3-phosphate + Hexadecanoyl-phosphate (n-C16:1) → 1-hexadec-9-enoyl-sn-glycerol 3-phosphate + H+ + Phosphate  (cytosol)

38. 1-hexadec-7-enoyl-sn-glycerol 3-phosphate O-acyltransferase (n-C16:1), EC 2.3.1.51
   1-hexadec-9-enoyl-sn-glycerol 3-phosphate + Cis-hexadec-9-enoyl-[acyl-carrier protein] (n-C16:1) → Acyl carrier protein + 1,2-dihexadec-9-enoyl-sn-glycerol 3-phosphate  (cytosol)
   Genes: WP_007465609.1 or WP_039908272.1

39. CDP-diacylglycerol synthetase (n-C16:1), EC 2.7.7.41
   CTP + H+ + 1,2-dihexadec-9-enoyl-sn-glycerol 3-phosphate → CDP-1,2-dihexadec-9-enoylglycerol + Diphosphate  (cytosol)
   Genes: WP_007456684.1

40. CDP-Diacylglycerol pyrophostatase (n-C16:1), EC 3.6.1.26
   CDP-1,2-dihexadec-9-enoylglycerol + H2O → CMP + 2 H+ + 1,2-dihexadec-9-enoyl-sn-glycerol 3-phosphate  (cytosol)
   Genes: WP_007454422.1

41. Phosphatidylglycerol synthase (n-C16:1), EC 2.7.8.5
   CDP-1,2-dihexadec-9-enoylglycerol + Glycerol 3-phosphate → CMP + H+ + Phosphatidylglycerophosphate (dihexadec-9-enoyl, n-C16:1)  (cytosol)
   Genes: WP_007457354.1

42. Phosphatidylserine syntase (n-C16:1), EC 2.7.8.8
   CDP-1,2-dihexadec-9-enoylglycerol + L-Serine → CMP + H+ + Phosphatidylserine (dihexadec-9-enoyl, n-C16:1)  (cytosol)
   Genes: WP_039906902.1

43. Phosphatidylserine decarboxylase (n-C16:1), EC 4.1.1.65
   H+ + Phosphatidylserine (dihexadec-9-enoyl, n-C16:1) → CO2 + Phosphatidylethanolamine (dihexadec-9enoyl, n-C16:1)  (cytosol)
   Genes: WP_039906901.1

44. Acyl-(acyl carrier protein):phosphate acyltransferase (C18:0)
   H+ + Octadecanoyl-ACP (n-C18:0ACP) + Phosphate → Acyl carrier protein + Octadecanoyl-phosphate (n-C18:0)  (cytosol)
   Genes: WP_007456467.1 or (WP_007456467.1 and WP_007460216.1)

45. Acyl-phosphate:glycerol-3-phosphate acyltransferase (C18:0)
   Glycerol 3-phosphate + Octadecanoyl-phosphate (n-C18:0) → 1-octadecanoyl-sn-glycerol 3-phosphate + H+ + Phosphate  (cytosol)

46. 1-octadecanoyl-sn-glycerol 3-phosphate O-acyltransferase (n-C18:0), EC 2.3.1.51
   1-octadecanoyl-sn-glycerol 3-phosphate + Octadecanoyl-ACP (n-C18:0ACP) → Acyl carrier protein + 1,2-dioctadecanoyl-sn-glycerol 3-phosphate  (cytosol)
   Genes: WP_007465609.1 or WP_039908272.1

47. CDP-diacylglycerol synthetase (n-C18:0), EC 2.7.7.41
   CTP + H+ + 1,2-dioctadecanoyl-sn-glycerol 3-phosphate → CDP-1,2-dioctadecanoylglycerol + Diphosphate  (cytosol)
   Genes: WP_007456684.1

48. CDP-Diacylglycerol pyrophostatase (n-C18:0), EC 3.6.1.26
   CDP-1,2-dioctadecanoylglycerol + H2O → CMP + 2 H+ + 1,2-dioctadecanoyl-sn-glycerol 3-phosphate  (cytosol)
   Genes: WP_007454422.1

49. Phosphatidylglycerol synthase (n-C18:0), EC 2.7.8.5
   CDP-1,2-dioctadecanoylglycerol + Glycerol 3-phosphate → CMP + H+ + Phosphatidylglycerophosphate (dioctadecanoyl, n-C18:0)  (cytosol)
   Genes: WP_007457354.1

50. Phosphatidylserine syntase (n-C18:0), EC 2.7.8.8
   CDP-1,2-dioctadecanoylglycerol + L-Serine → CMP + H+ + Phosphatidylserine (dioctadecanoyl, n-C18:0)  (cytosol)
   Genes: WP_039906902.1

51. Phosphatidylserine decarboxylase (n-C18:0), EC 4.1.1.65
   H+ + Phosphatidylserine (dioctadecanoyl, n-C18:0) → CO2 + Phosphatidylethanolamine (dioctadecanoyl, n-C18:0)  (cytosol)
   Genes: WP_039906901.1

52. Acyl-(acyl carrier protein):phosphate acyltransferase (C18:1)
   H+ + Cis-octadec-11-enoyl-[acyl-carrier protein] (n-C18:1) + Phosphate → Acyl carrier protein + Octadecanoyl-phosphate (n-C18:1)  (cytosol)
   Genes: WP_007456467.1 or (WP_007456467.1 and WP_007460216.1)

53. Acyl-phosphate:glycerol-3-phosphate acyltransferase (C18:1)
   Glycerol 3-phosphate + Octadecanoyl-phosphate (n-C18:1) → 1-octadec-11-enoyl-sn-glycerol 3-phosphate + H+ + Phosphate  (cytosol)

54. 1-octadec-7-enoyl-sn-glycerol 3-phosphate O-acyltransferase (n-C18:1), EC 2.3.1.51
   1-octadec-11-enoyl-sn-glycerol 3-phosphate + Cis-octadec-11-enoyl-[acyl-carrier protein] (n-C18:1) → Acyl carrier protein + 1,2-dioctadec-11-enoyl-sn-glycerol 3-phosphate  (cytosol)
   Genes: WP_007465609.1 or WP_039908272.1

55. CDP-diacylglycerol synthetase (n-C18:1), EC 2.7.7.41
   CTP + H+ + 1,2-dioctadec-11-enoyl-sn-glycerol 3-phosphate → CDP-1,2-dioctadec-11-enoylglycerol + Diphosphate  (cytosol)
   Genes: WP_007456684.1

56. CDP-Diacylglycerol pyrophostatase (n-C18:1), EC 3.6.1.26
   CDP-1,2-dioctadec-11-enoylglycerol + H2O → CMP + 2 H+ + 1,2-dioctadec-11-enoyl-sn-glycerol 3-phosphate  (cytosol)
   Genes: WP_007454422.1

57. Phosphatidylglycerol synthase (n-C18:1), EC 2.7.8.5
   CDP-1,2-dioctadec-11-enoylglycerol + Glycerol 3-phosphate → CMP + H+ + Phosphatidylglycerophosphate (dioctadec-11-enoyl, n-C18:1)  (cytosol)
   Genes: WP_007457354.1

58. Phosphatidylserine syntase (n-C18:1), EC 2.7.8.8
   CDP-1,2-dioctadec-11-enoylglycerol + L-Serine → CMP + H+ + Phosphatidylserine (dioctadec-11-enoyl, n-C18:1)  (cytosol)
   Genes: WP_039906902.1

59. Phosphatidylserine decarboxylase (n-C18:1), EC 4.1.1.65
   H+ + Phosphatidylserine (dioctadec-11-enoyl, n-C18:1) → CO2 + Phosphatidylethanolamine (dioctadec-11-enoyl, n-C18:1)  (cytosol)
   Genes: WP_039906901.1

60. Diacylglycerol kinase (n-C18:0)
   1,2-Diacyl-sn-glycerol (dioctadecanoyl, n-C18:0) + ATP → ADP + H+ + 1,2-dioctadecanoyl-sn-glycerol 3-phosphate  (cytosol)

61. Lysophospholipase L2 (2-acylglycerophosphoethanolamine, n-C14:0)
   2-Acyl-sn-glycero-3-phosphoethanolamine (n-C14:0) + H2O → Sn-Glycero-3-phosphoethanolamine + H+ + Tetradecanoate (n-C14:0)  (cytosol)

62. Glycerophosphodiester phosphodiesterase (Glycerophosphoethanolamine), EC 3.1.4.46
   Sn-Glycero-3-phosphoethanolamine + H2O → Ethanolamine + Glycerol 3-phosphate + H+  (cytosol)
   Genes: WP_007453731.1 or WP_007460280.1 or WP_007461671.1 or WP_007465471.1

63. Glycerol-3-phosphate acyltransferase (C14:1), EC 2.3.1.15
   Glycerol 3-phosphate + Cis-tetradec-7-enoyl-[acyl-carrier protein] (n-C14:1) → 1-tetradec-7-enoyl-sn-glycerol 3-phosphate + Acyl carrier protein  (cytosol)

64. Glycerol-3-phosphate acyltransferase (C18:1), EC 2.3.1.15
   Glycerol 3-phosphate + Cis-octadec-11-enoyl-[acyl-carrier protein] (n-C18:1) → 1-octadec-11-enoyl-sn-glycerol 3-phosphate + Acyl carrier protein  (cytosol)

65. Glycerol-3-phosphate dehydrogenase (NAD), EC 1.1.1.94
   Glycerol 3-phosphate + Nicotinamide adenine dinucleotide ⇌ Dihydroxyacetone phosphate + H+ + Nicotinamide adenine dinucleotide - reduced  (cytosol)
   Genes: WP_007456432.1 or WP_039909087.1

66. 2-acyl-glycerophospho-ethanolamine acyltransferase (n-C14:0)
   2-Acyl-sn-glycero-3-phosphoethanolamine (n-C14:0) + ATP + Tetradecanoate (n-C14:0) → AMP + Phosphatidylethanolamine (ditetradecanoyl, n-C14:0) + Diphosphate  (cytosol)
   Genes: WP_007463147.1 or WP_083915944.1

67. 2-acyl-glycerophospho-glycerol acyltransferase (n-C14:0)
   2-Acyl-sn-glycero-3-phosphoglycerol (n-C14:0) + ATP + Tetradecanoate (n-C14:0) → AMP + Phosphatidylglycerol (ditetradecanoyl, n-C14:0) + Diphosphate  (cytosol)
   Genes: WP_007463147.1 or WP_083915944.1

68. Lysophospholipase L2 (2-acylglycerophosphoethanolamine, n-C14:1)
   2-Acyl-sn-glycero-3-phosphoethanolamine (n-C14:1) + H2O → Sn-Glycero-3-phosphoethanolamine + H+ + Tetradecenoate (n-C14:1)  (cytosol)

69. 2-acyl-glycerophospho-glycerol acyltransferase (n-C14:1)
   2-Acyl-sn-glycero-3-phosphoglycerol (n-C14:1) + ATP + Tetradecenoate (n-C14:1) → AMP + Phosphatidylglycerol (ditetradec-7-enoyl, n-C14:1) + Diphosphate  (cytosol)
   Genes: WP_007463147.1 or WP_083915944.1

70. Lysophospholipase L2 (2-acylglycerophosphoethanolamine, n-C16:0), EC 3.1.1.5
   2-Acyl-sn-glycero-3-phosphoethanolamine (n-C16:0) + H2O → Sn-Glycero-3-phosphoethanolamine + H+ + Hexadecanoate (n-C16:0)  (cytosol)
   Genes: WP_007463919.1

71. 2-acyl-glycerophospho-ethanolamine acyltransferase (n-C16:0), EC 2.3.1.40
   2-Acyl-sn-glycero-3-phosphoethanolamine (n-C16:0) + ATP + Hexadecanoate (n-C16:0) → AMP + Phosphatidylethanolamine (dihexadecanoyl, n-C16:0) + Diphosphate  (cytosol)
   Genes: WP_007463147.1 or WP_083915944.1

72. 2-acyl-glycerophospho-glycerol acyltransferase (n-C16:0)
   2-Acyl-sn-glycero-3-phosphoglycerol (n-C16:0) + ATP + Hexadecanoate (n-C16:0) → AMP + Phosphatidylglycerol (dihexadecanoyl, n-C16:0) + Diphosphate  (cytosol)
   Genes: WP_007463147.1 or WP_083915944.1

73. Lysophospholipase L2 (2-acylglycerophosphoethanolamine, n-C18:0), EC 3.1.1.5
   2-Acyl-sn-glycero-3-phosphoethanolamine (n-C18:0) + H2O → Sn-Glycero-3-phosphoethanolamine + H+ + Octadecanoate (n-C18:0)  (cytosol)
   Genes: WP_007463919.1

74. 2-acyl-glycerophospho-ethanolamine acyltransferase (n-C18:0), EC 2.3.1.40
   2-Acyl-sn-glycero-3-phosphoethanolamine (n-C18:0) + ATP + Octadecanoate (n-C18:0) → AMP + Phosphatidylethanolamine (dioctadecanoyl, n-C18:0) + Diphosphate  (cytosol)
   Genes: WP_007463147.1 or WP_083915944.1

75. 2-acyl-glycerophospho-glycerol acyltransferase (n-C18:0)
   2-Acyl-sn-glycero-3-phosphoglycerol (n-C18:0) + ATP + Octadecanoate (n-C18:0) → AMP + Phosphatidylglycerol (dioctadecanoyl, n-C18:0) + Diphosphate  (cytosol)
   Genes: WP_007463147.1 or WP_083915944.1

76. Lysophospholipase L2 (2-acylglycerophosphoethanolamine, n-C18:1)
   2-Acyl-sn-glycero-3-phosphoethanolamine (n-C18:1) + H2O → Sn-Glycero-3-phosphoethanolamine + H+ + Octadecenoate (n-C18:1)  (cytosol)

77. 2-acyl-glycerophospho-ethanolamine acyltransferase (n-C18:1)
   2-Acyl-sn-glycero-3-phosphoethanolamine (n-C18:1) + ATP + Octadecenoate (n-C18:1) → AMP + Phosphatidylethanolamine (dioctadec-11-enoyl, n-C18:1) + Diphosphate  (cytosol)
   Genes: WP_007463147.1 or WP_083915944.1

78. 2-acyl-glycerophospho-glycerol acyltransferase (n-C18:1)
   2-Acyl-sn-glycero-3-phosphoglycerol (n-C18:1) + ATP + Octadecenoate (n-C18:1) → AMP + Phosphatidylglycerol (dioctadec-11-enoyl, n-C18:1) + Diphosphate  (cytosol)
   Genes: WP_007463147.1 or WP_083915944.1

79. Lysophospholipase L2 (2-acylglycerophosphoglycerol, n-C14:1)
   2-Acyl-sn-glycero-3-phosphoglycerol (n-C14:1) + H2O → Glycerophosphoglycerol + H+ + Tetradecenoate (n-C14:1)  (cytosol)

80. Glycerophosphodiester phosphodiesterase (Glycerophosphoglycerol), EC 3.1.4.46
   Glycerophosphoglycerol + H2O → Glycerol + Glycerol 3-phosphate + H+  (cytosol)
   Genes: WP_007461671.1

81. Lysophospholipase L2 (2-acylglycerophosphoglycerol, n-C16:1)
   2-Acyl-sn-glycero-3-phosphoglycerol (n-C16:1) + H2O → Glycerophosphoglycerol + H+ + Hexadecenoate (n-C16:1)  (cytosol)

82. 2-acyl-glycerophospho-glycerol acyltransferase (n-C16:1)
   2-Acyl-sn-glycero-3-phosphoglycerol (n-C16:1) + ATP + Hexadecenoate (n-C16:1) → AMP + Phosphatidylglycerol (dihexadec-9-enoyl, n-C16:1) + Diphosphate  (cytosol)
   Genes: WP_007463147.1 or WP_083915944.1

83. Lysophospholipase L2 (2-acylglycerophosphoglycerol, n-C18:1)
   2-Acyl-sn-glycero-3-phosphoglycerol (n-C18:1) + H2O → Glycerophosphoglycerol + H+ + Octadecenoate (n-C18:1)  (cytosol)

84. Phosphatidylglycerol phosphate phosphatase (periplasm, n-C14:0), EC 3.1.3.27
   H2O + Phosphatidylglycerophosphate (didodecanoyl, n-C12:0) → Phosphatidylglycerol (didodecanoyl, n-C12:0) + Phosphate  (periplasm)

85. Cardiolipin synthase (periplasmic, n-C12:0)
   2 Phosphatidylglycerol (didodecanoyl, n-C12:0) ⇌ Cardiolipin (tetradodecanoyl, n-C12:0) + Glycerol  (periplasm)
   Genes: WP_039905868.1

86. Cardiolipin hydrolase (periplasm, n-C12:0)
   Cardiolipin (tetradodecanoyl, n-C12:0) + H2O → H+ + 1,2-didodecanoyl-sn-glycerol 3-phosphate + Phosphatidylglycerol (didodecanoyl, n-C12:0)  (periplasm)

87. Phospholipase A2 (phosphatidate, n-C12:0) (periplasm), EC 3.1.1.4
   H2O + 1,2-didodecanoyl-sn-glycerol 3-phosphate → 1-dodecanoyl-sn-glycerol 3-phosphate + Dodecanoate (n-C12:0) + H+  (periplasm)

88. Lysophospholipase L1 (2-acylglycerophosphotidate, n-C12:0) (periplasm), EC 3.1.1.5
   1-dodecanoyl-sn-glycerol 3-phosphate + H2O → Dodecanoate (n-C12:0) + Glycerol 3-phosphate + H+  (periplasm)

89. Phospholipase A1 (phosphatidylglycerol, n-C12:0) (periplasm)
   H2O + Phosphatidylglycerol (didodecanoyl, n-C12:0) → 2-Acyl-sn-glycero-3-phosphoglycerol (n-C12:0) + Dodecanoate (n-C12:0) + H+  (periplasm)

90. Cardiolipin synthase (periplasmic, n-C16:0)
   2 Phosphatidylglycerol (dihexadecanoyl, n-C16:0) ⇌ Cardiolipin (tetrahexadecanoyl, n-C16:0) + Glycerol  (periplasm)
   Genes: WP_039905868.1

91. Cardiolipin hydrolase (periplasm, n-C16:0)
   Cardiolipin (tetrahexadecanoyl, n-C16:0) + H2O → H+ + 1,2-dihexadecanoyl-sn-glycerol 3-phosphate + Phosphatidylglycerol (dihexadecanoyl, n-C16:0)  (periplasm)

92. Phosphatidate phosphatase (periplasmic, n-C16:0), EC 3.1.3.4
   H2O + 1,2-dihexadecanoyl-sn-glycerol 3-phosphate → 1,2-Diacyl-sn-glycerol (dihexadecanoyl, n-C16:0) + Phosphate  (periplasm)

93. Phospholipase A1 (phosphatidylglycerol, n-C16:0) (periplasm)
   H2O + Phosphatidylglycerol (dihexadecanoyl, n-C16:0) → 2-Acyl-sn-glycero-3-phosphoglycerol (n-C16:0) + H+ + Hexadecanoate (n-C16:0)  (periplasm)

94. Cardiolipin synthase (periplasmic, n-C18:0)
   2 Phosphatidylglycerol (dioctadecanoyl, n-C18:0) ⇌ Cardiolipin (tetraoctadecanoyl, n-C18:0) + Glycerol  (periplasm)
   Genes: WP_039905868.1

95. Cardiolipin hydrolase (periplasm, n-C18:0)
   Cardiolipin (tetraoctadecanoyl, n-C18:0) + H2O → H+ + 1,2-dioctadecanoyl-sn-glycerol 3-phosphate + Phosphatidylglycerol (dioctadecanoyl, n-C18:0)  (periplasm)

96. Phosphatidate phosphatase (periplasmic, n-C18:0)
   H2O + 1,2-dioctadecanoyl-sn-glycerol 3-phosphate → 1,2-Diacyl-sn-glycerol (dioctadecanoyl, n-C18:0) + Phosphate  (periplasm)

97. Phospholipase A1 (phosphatidylglycerol, n-C18:0) (periplasm)
   H2O + Phosphatidylglycerol (dioctadecanoyl, n-C18:0) → 2-Acyl-sn-glycero-3-phosphoglycerol (n-C18:0) + H+ + Octadecanoate (n-C18:0)  (periplasm)

98. Phosphatidylglycerol phosphate phosphatase (periplasm, n-C14:0)
   H2O + Phosphatidylglycerophosphate (ditetradecanoyl, n-C14:0) → Phosphatidylglycerol (ditetradecanoyl, n-C14:0) + Phosphate  (periplasm)

99. Phospholipase A1 (phosphatidylglycerol, n-C14:0) (periplasm)
   H2O + Phosphatidylglycerol (ditetradecanoyl, n-C14:0) → 2-Acyl-sn-glycero-3-phosphoglycerol (n-C14:0) + H+ + Tetradecanoate (n-C14:0)  (periplasm)

100. Phospholipase A2 (phosphatidylglycerol, n-C14:0) (periplasm)
   H2O + Phosphatidylglycerol (ditetradecanoyl, n-C14:0) → 1-Acyl-sn-glycero-3-phosphoglycerol (n-C14:0) + H+ + Tetradecanoate (n-C14:0)  (periplasm)

101. Lysophospholipase L1 (2-acylglycerophosphoglycerol, n-C14:0) (periplasm)
   1-Acyl-sn-glycero-3-phosphoglycerol (n-C14:0) + H2O → Glycerophosphoglycerol + H+ + Tetradecanoate (n-C14:0)  (periplasm)

102. Phosphatidylglycerol phosphate phosphatase (periplasm, n-C14:1)
   H2O + Phosphatidylglycerophosphate (ditetradec-7-enoyl, n-C14:1) → Phosphatidylglycerol (ditetradec-7-enoyl, n-C14:1) + Phosphate  (periplasm)

103. Phospholipase A1 (phosphatidylglycerol, n-C14:1) (periplasm)
   H2O + Phosphatidylglycerol (ditetradec-7-enoyl, n-C14:1) → 2-Acyl-sn-glycero-3-phosphoglycerol (n-C14:1) + H+ + Tetradecenoate (n-C14:1)  (periplasm)

104. Phosphatidylglycerol phosphate phosphatase (periplasm, n-C16:0), EC 3.1.3.27
   H2O + Phosphatidylglycerophosphate (dihexadecanoyl, n-C16:0) → Phosphatidylglycerol (dihexadecanoyl, n-C16:0) + Phosphate  (periplasm)

105. Phosphatidylglycerol phosphate phosphatase (periplasm, n-C16:1), EC 3.1.3.27
   H2O + Phosphatidylglycerophosphate (dihexadec-9-enoyl, n-C16:1) → Phosphatidylglycerol (dihexadec-9-enoyl, n-C16:1) + Phosphate  (periplasm)

106. Phospholipase A1 (phosphatidylglycerol, n-C16:1) (periplasm)
   H2O + Phosphatidylglycerol (dihexadec-9-enoyl, n-C16:1) → 2-Acyl-sn-glycero-3-phosphoglycerol (n-C16:1) + H+ + Hexadecenoate (n-C16:1)  (periplasm)

107. Phosphatidylglycerol phosphate phosphatase (periplasm, n-C18:0), EC 3.1.3.27
   H2O + Phosphatidylglycerophosphate (dioctadecanoyl, n-C18:0) → Phosphatidylglycerol (dioctadecanoyl, n-C18:0) + Phosphate  (periplasm)

108. Phosphatidylglycerol phosphate phosphatase (periplasm, n-C18:1), EC 3.1.3.27
   H2O + Phosphatidylglycerophosphate (dioctadec-11-enoyl, n-C18:1) → Phosphatidylglycerol (dioctadec-11-enoyl, n-C18:1) + Phosphate  (periplasm)

109. Phospholipase A1 (phosphatidylglycerol, n-C18:1) (periplasm)
   H2O + Phosphatidylglycerol (dioctadec-11-enoyl, n-C18:1) → 2-Acyl-sn-glycero-3-phosphoglycerol (n-C18:1) + H+ + Octadecenoate (n-C18:1)  (periplasm)

110. Phospholipase A1 (phosphatidylethanolamine, n-C12:0) (periplasm)
   H2O + Phosphatidylethanolamine (didodecanoyl, n-C12:0) → 2-Acyl-sn-glycero-3-phosphoethanolamine (n-C12:0) + Dodecanoate (n-C12:0) + H+  (periplasm)

111. Phospholipase A1 (phosphatidylethanolamine, n-C14:0) (periplasm)
   H2O + Phosphatidylethanolamine (ditetradecanoyl, n-C14:0) → 2-Acyl-sn-glycero-3-phosphoethanolamine (n-C14:0) + H+ + Tetradecanoate (n-C14:0)  (periplasm)

112. Phospholipase A1 (phosphatidylethanolamine, n-C14:1) (periplasm)
   H2O + Phosphatidylethanolamine (ditetradec-7-enoyl, n-C14:1) → 2-Acyl-sn-glycero-3-phosphoethanolamine (n-C14:1) + H+ + Tetradecenoate (n-C14:1)  (periplasm)

113. Phospholipase A1 (phosphatidylethanolamine, n-C16:0) (periplasm), EC 3.1.1.32
   H2O + Phosphatidylethanolamine (dihexadecanoyl, n-C16:0) → 2-Acyl-sn-glycero-3-phosphoethanolamine (n-C16:0) + H+ + Hexadecanoate (n-C16:0)  (periplasm)

114. Phospholipase A1 (phosphatidylethanolamine, n-C18:0) (periplasm), EC 3.1.1.32
   H2O + Phosphatidylethanolamine (dioctadecanoyl, n-C18:0) → 2-Acyl-sn-glycero-3-phosphoethanolamine (n-C18:0) + H+ + Octadecanoate (n-C18:0)  (periplasm)

115. Phospholipase A1 (phosphatidylethanolamine, n-C18:1) (periplasm)
   H2O + Phosphatidylethanolamine (dioctadec-11-enoyl, n-C18:1) → 2-Acyl-sn-glycero-3-phosphoethanolamine (n-C18:1) + H+ + Octadecenoate (n-C18:1)  (periplasm)

116. Phospholipase A2 (phosphatidylethanolamine, n-C16:1) (periplasm)
   H2O + Phosphatidylethanolamine (dihexadec-9enoyl, n-C16:1) → 1-Acyl-sn-glycero-3-phosphoethanolamine (n-C16:1) + H+ + Hexadecenoate (n-C16:1)  (periplasm)

117. Lysophospholipase L1 (2-acylglycerophosphoethanolamine, n-C16:1) (periplasm)
   1-Acyl-sn-glycero-3-phosphoethanolamine (n-C16:1) + H2O → Sn-Glycero-3-phosphoethanolamine + H+ + Hexadecenoate (n-C16:1)  (periplasm)

Subsystem: Glycerophospholipid metabolism